A KEGG organism pathway
Organism: Lactiplantibacillus pentosus (Prokaryotes > Bacteria > Bacilli > Lactiplantibacillus)
Projected from a reference pathway through KEGG orthologs, so not all of it need apply to this organism.

Genes
* BB562_03515: endonuclease III [K10773; EC 3.2.2.-, 4.2.99.18]
* BB562_13020: uracil-DNA glycosylase [K03648; EC 3.2.2.27]
* BB562_15300: A/G-specific adenine glycosylase [K03575; EC 3.2.2.31]
* BB562_07660: 3-methyladenine DNA glycosylase [K03652; EC 3.2.2.21]
* BB562_09835: DNA-formamidopyrimidine glycosylase [K10563; EC 3.2.2.23, 4.2.99.18]
* BB562_01335: 3-methyladenine DNA glycosylase [K01246; EC 3.2.2.20]
* BB562_02780: DNA-3-methyladenine glycosylase [K01246; EC 3.2.2.20]
* BB562_15035: methyladenine glycosylase [K01246; EC 3.2.2.20]
* BB562_12995: exodeoxyribonuclease III [K01142; EC 3.1.11.2]
* BB562_07730: deoxyribonuclease IV [K01151; EC 3.1.21.2]
* BB562_09840: DNA polymerase I [K02335; EC 2.7.7.7]
* BB562_07065: single-stranded-DNA-specific exonuclease RecJ [K07462; EC 3.1.-.-]
* ligA (BB562_11645): DNA ligase (NAD(+)) LigA [K01972; EC 6.5.1.2]

The pathway described above: Base excision repair - Lactiplantibacillus pentosus
KEGG pathway lpg03410
Class: Genetic Information Processing > Replication and repair

Base excision repair (BER) is the predominant DNA damage repair pathway for the processing of small base lesions, derived from oxidation and alkylation damages. BER is normally defined as DNA repair initiated by lesion-specific DNA glycosylases and completed by either of the two sub-pathways: short-patch BER where only one nucleotide is replaced and long-patch BER where 2-13 nucleotides are replaced. Each sub-pathway of BER relies on the formation of protein complexes that assemble at the site of the DNA lesion and facilitate repair in a coordinated fashion. This process of complex formation appears to provide an increase in specificity and efficiency to the BER pathway, thereby facilitating the maintenance of genome integrity by preventing the accumulation of highly toxic repair intermediates.
